Organism: Carpinus fangiana
Source: MapMan bin assignment (PLAZA 5.0)

Component POLD1 (2):
Cfa002919, Cfa025827

Component POLD3 (1):
Cfa019543

Component POLD4 (1):
Cfa016104

MapMan bin: Cell cycle organisation > DNA replication > elongation > DNA polymerase delta complex
Identifier: 13.2.3.2
Parent bin: Cell cycle organisation > DNA replication > elongation
Child terms with annotated genes: Cell cycle organisation > DNA replication > elongation > DNA polymerase delta complex > component POLD1 (2); Cell cycle organisation > DNA replication > elongation > DNA polymerase delta complex > component POLD3 (1); Cell cycle organisation > DNA replication > elongation > DNA polymerase delta complex > component POLD4 (1)
